5-methoxycarbonylmethyl-2-thiouridine-tRNA biosynthesis in Encephalitozoon intestinalis ATCC 50506

Class: tRNA modification. Proteins placed by automatic annotation (unreviewed entries).

Member: tRNA carboxymethyluridine synthase (EC 2.3.1.311). Genes: Eint_081090 (E0S8S4)
  uridine(34) in tRNA + acetyl-CoA + S-adenosyl-L-methionine + H2O = 5-(carboxymethyl)uridine(34) in tRNA + 5'-deoxyadenosine + L-methionine + CoA + 2 H(+) [RHEA:61020]
Other members. Genes: Eint_010490 (E0S5C7), URM1 (Eint_030690, E0S678), NCS6 (Eint_031130, E0S6C1), Eint_040780 (E0S6N3), Eint_091910 (E0S982)
